Organism: Brassica oleracea
Source: PlantRegMap (part 2 of 2)
Method: promoter motif matches that lie in conserved elements or pass the FunTFBS conservation filter

Targets with a motif in a conserved element, continued:
LOC106293793, LOC106307505, LOC106300797, LOC106331259, LOC106334379, LOC106342697, LOC106342566, LOC106341434, LOC106334887, LOC106336681, LOC106295283, LOC106295671, LOC106302098, LOC106318361, LOC106297010, LOC106329917, LOC106294850, LOC106303732, LOC106336418, LOC106313669, LOC106345011, LOC106303083, LOC106332940, LOC106319928, LOC106296722,
LOC106302538, LOC106314399, LOC106328380, LOC106334564, LOC106292543, LOC106312804, TRNAE-UUC, LOC106334655, LOC106311730, LOC106331345, LOC106319346, LOC106318418, LOC106335354, LOC106326149, LOC106343638, LOC106295611, LOC106300876, LOC106328492, LOC106337691, LOC106342132, LOC106305641, LOC106301859, LOC106342359, LOC106331677, LOC106303323,
LOC106318558, LOC106327494, LOC106312536, LOC106336012, LOC106305934, LOC106319316, LOC106328774, LOC106332236, LOC106334793, LOC106328945, LOC106317926, LOC106309740, LOC106305117, LOC106308348, LOC106342068, LOC106343707, LOC106331593, LOC106323235, LOC106323129, LOC106309487, LOC106306510, LOC106293154, LOC106301239, LOC106307921, LOC106309788,
LOC106332320, LOC106329991, LOC106343733, LOC106303941, LOC106293791, LOC106334722, LOC106337409, LOC106300121, LOC106299873, LOC106318308, LOC106313301, LOC106305874, LOC106328406, LOC106308011, LOC106306585, LOC106317828, LOC106336016, LOC106317621, LOC106306867, LOC106292964, LOC106341096, LOC106293833, LOC106304220, LOC106335686, LOC106337102,
LOC106319024, TRNAA-UGC, LOC106343086, LOC106304448, LOC106329787, LOC106300453, LOC106301362, LOC106292473, LOC106292699, LOC106335644, LOC106309792, LOC106320416, LOC106315571, LOC106308911, LOC106336610, LOC106336769, LOC106315585, LOC106297003, LOC106325662, LOC106342595, LOC106309303, LOC106306013, LOC106292881, LOC106311397, LOC106295071,
LOC106302606, LOC106311936, LOC106322918, LOC106319258, LOC106342173, LOC106308077, LOC106303628, LOC106311704, LOC106318215, LOC106307946, LOC106315663, LOC106342412, LOC106322721, LOC106339196, LOC106344044, LOC106300580, LOC106298228, LOC106328050, LOC106332091, LOC106313120, LOC106342494, LOC106303728, LOC106292754, LOC106311347, LOC106309635,
LOC106318886, LOC106337375, LOC106305313, LOC106334787, LOC106318865, LOC106338915, LOC106321254, LOC106328263, LOC106328020, LOC106305624, LOC106327128, LOC106316661, LOC106313165, LOC106323631, LOC106312262, LOC106305510, LOC106317321, LOC106327163, LOC106294789, LOC106320288, LOC106305626, LOC106334430, LOC106334846, LOC106341572, LOC106313188,
LOC106306590, LOC106296580, LOC106324711, LOC106297682, LOC106341994, LOC106317892, LOC106320363, LOC106308122, LOC106298855, LOC106337295, LOC106343485, LOC106326424, LOC106308708, LOC106336919, LOC106304306, LOC106304743, LOC106308771, LOC106327618, LOC106300217, LOC106339337, LOC106331814, LOC106332711, LOC106331884, LOC106301374, LOC106322712,
LOC106300241, LOC106331491, LOC106339474, LOC106293411, LOC106337302, LOC106337680, LOC106320447, LOC106318021, LOC106308319, LOC106310523, LOC106311473, LOC106328010, LOC106310364, LOC106304266, LOC106300023, LOC106328178, LOC106344998, LOC106304224, LOC106313512, LOC106314012, LOC106326338, LOC106334378, LOC106307433, LOC106336544, LOC106292664,
LOC106295138, LOC106326880, LOC106329243, LOC106302488, LOC106318422, LOC106296714, LOC106328624, LOC106330058, LOC106308701, LOC106322809, LOC106297717, LOC106298566, LOC106299952, LOC106342383, LOC106299046, LOC106294569, LOC106325137, LOC106308424, LOC106319036, LOC106334100, LOC106334121, LOC106341769, TRNAG-GCC, LOC106339026, LOC106335365,
LOC106308083, LOC106344878, LOC106331029, LOC106299887, LOC106296908, LOC106302447, LOC106311500, LOC106312374, LOC106312263, LOC106326480, LOC106296117, LOC106305505, TRNAI-UAU, LOC106297660, LOC106302084, LOC106308446, LOC106327119, LOC106294662, LOC106309466, LOC106312256, LOC106318089, LOC106313952, LOC106304906, LOC106312848, LOC106336023,
LOC106298206, LOC106300739, LOC106311933, LOC106317977, LOC106313258, LOC106341692, LOC106303565, LOC106298151, LOC106294972, LOC106293786, LOC106326990, LOC106298477, LOC106344403, LOC106298569, LOC106311822, LOC106306854, LOC106316094, LOC106303302, LOC106293891, LOC106298071, LOC106319598, LOC106318125, LOC106339467, LOC106321863, LOC106294664,
LOC106313064, LOC106328438, LOC106340962, LOC106318617, LOC106311702, LOC106315458, LOC106296355, LOC106342594, LOC106302393, LOC106301418, LOC106342732, LOC106296775, LOC106332490, LOC106326716, LOC106293648, LOC106309639, LOC106297785, LOC106340175, LOC106339851, LOC106317388, LOC106324785, LOC106307186, LOC106313975, LOC106326740, TRNAG-UCC,
LOC106332811, LOC106301149, LOC106321609, LOC106300930, LOC106344980, LOC106327637, LOC106344272, LOC106342005, LOC106322862, LOC106343746, LOC106303641, LOC106306044, LOC106300665, LOC106338539, LOC106329615, LOC106342029, LOC106296552, LOC106311723, LOC106301166, LOC106323074, LOC106312460, LOC106295147, LOC106330221, LOC106326976, LOC106341708,
LOC106307592, LOC106329853, LOC106337936, LOC106300037, LOC106315843, LOC106313152, LOC106339520, LOC106313006, LOC106312377, LOC106339435, LOC106297753, LOC106333437, LOC106321206, LOC106318245, LOC106295381, LOC106293488, LOC106306149, LOC106319198, LOC106317937, LOC106338768, LOC106334147, LOC106297584, LOC106318567, LOC106319782, LOC106310384,
LOC106340200, LOC106297012, LOC106327979, LOC106306291, LOC106301458, LOC106294928, LOC106332433, LOC106307790, LOC106292807, LOC106307591, LOC106341895, LOC106319777, LOC106327181, LOC106296132, LOC106309071, LOC106293308, LOC106323321, LOC106334533, LOC106327108, LOC106318668, LOC106308148, LOC106322488, LOC106326962, LOC106293249, LOC106338131,
LOC106295058, LOC106318225, LOC106323094, LOC106298407, LOC106335923, LOC106316090, TRNAA-AGC, LOC106329934, LOC106335976, LOC106344562, LOC106313569, LOC106342027, LOC106303375, LOC106324136, LOC106343982, LOC106337338, LOC106300414, LOC106292856, LOC106297057, LOC106318045, LOC106341565, LOC106334850, LOC106327521, LOC106334312, LOC106312292,
LOC106318894, LOC106333454, LOC106313673, LOC106344997, LOC106327465, LOC106308108, LOC106339373, LOC106328856, LOC106324959, LOC106298408, LOC106313960, LOC106318036, LOC106303730, TRNAR-CCU, LOC106327209, LOC106343308, LOC106336459, LOC106307578, LOC106308472, LOC106310558, LOC106318035, LOC106314565, LOC106335080, LOC106335046, LOC106304151,
LOC106311994, LOC106330788, LOC106332776, LOC106299916, LOC106335087, LOC106316163, LOC106310066, LOC106299572, LOC106324581, LOC106306198, LOC106307818, LOC106311664, LOC106329149, LOC106334139, LOC106323848, LOC106330557, LOC106310092, LOC106316756, LOC106329215, LOC106334476, LOC106310071, LOC106293659, LOC106307558, LOC106322596, LOC106310869,
LOC106309657, LOC106331790, LOC106335334, LOC106333939, LOC106296688, LOC106334818, LOC106317935, LOC106331715, LOC106339832, LOC106340784, LOC106320264, LOC106335280, LOC106305407, LOC106307612, LOC106312318, LOC106299643, LOC106307907, LOC106325963, LOC106332847, LOC106332030, LOC106325645, LOC106298099, LOC106309544, LOC106317834, LOC106297702,
LOC106299506, LOC106294250, LOC106339168, LOC106337253, LOC106326354, LOC106301916, LOC106343580, LOC106309416, LOC106305779, LOC106292819, LOC106327797, LOC106298730, LOC106333809, LOC106307165, LOC106316709, LOC106308072, LOC106338767, LOC106322756, LOC106312325, LOC106332593, LOC106341690, LOC106320587, LOC106298674, LOC106328759, LOC106333359,
LOC106320980, LOC106342540, LOC106321729, LOC106319298, LOC106300740, LOC106293902, LOC106296106, LOC106335470, LOC106292804, LOC106341960, LOC106317381, LOC106342619, LOC106314043, LOC106295195, LOC106305901, LOC106333984, LOC106339204, LOC106338976, LOC106308346, LOC106340549, LOC106326736, LOC106306785, LOC106330924, LOC106334458, LOC106342407,
LOC106313381, LOC106343430, LOC106342255, LOC106307713, LOC106306101, LOC106318643, LOC106312162, LOC106334011, LOC106319333, LOC106319494, LOC106330946, LOC106324752, LOC106310169, LOC106292885, LOC106303279, LOC106298271, LOC106309562, LOC106307222, LOC106326091, LOC106319003, LOC106337396, LOC106303562, LOC106332796, LOC106311554, LOC106336932,
LOC106336776, LOC106295720, LOC106327329, LOC106336110, LOC106326797, LOC106344019, LOC106343837, LOC106308548, LOC106310439, LOC106307847, LOC106312817, LOC106335323, LOC106334090, LOC106335150, LOC106307653, LOC106296663, LOC106309377, LOC106330290, LOC106316078, LOC106328898, LOC106323727, LOC106301921, LOC106340814, LOC106295583, LOC106308480,
LOC106331738, LOC106344089, LOC106323056, LOC106339850, LOC106310776, LOC106306728, LOC106341402, LOC106340104, LOC106330758, LOC106326726, LOC106338034, LOC106299917, LOC106294637, LOC106332755, LOC106295356, LOC106300709, LOC106327098, LOC106333728, LOC106312931, LOC106337884, LOC106300117, LOC106327366, LOC106315384, LOC106296069, LOC106296283,
LOC106293924, LOC106333730, LOC106315608, LOC106334965, LOC106315736, LOC106300099, LOC106313933, LOC106301839, LOC106329360, LOC106313537, LOC106320796, LOC106334445, LOC106305643, LOC106301800, LOC106312453, LOC106329019, LOC106343517, LOC106316249, LOC106304035, LOC106340323, LOC106306730, LOC106331500, LOC106342226, LOC106343961, LOC106314842,
LOC106301230, LOC106340864, LOC106307123, LOC106332915, LOC106344193, LOC106335036, LOC106315768, LOC106300277, LOC106337720, LOC106300612, LOC106341152, LOC106322685, LOC106337018, LOC106330169, LOC106334803, LOC106294678, LOC106302878, LOC106297903, LOC106337503, LOC106317520, LOC106312261, LOC106293256, LOC106301619, LOC106299853, LOC106334662,
LOC106331294, LOC106313759, LOC106344642, LOC106318986, LOC106334268, LOC106335250, LOC106325895, LOC106308572, LOC106319477, LOC106319573, LOC106330868, LOC106332762, LOC106331683, LOC106336484, LOC106311606, LOC106318313, LOC106296961, LOC106333658, LOC106299811, LOC106310705, LOC106311356, LOC106331737, LOC106342639, LOC106323692, LOC106338597,
LOC106300886, LOC106341814, LOC106296178, LOC106296643, LOC106319456, LOC106331264, LOC106312888, LOC106294833, LOC106322948, LOC106333057, LOC106323066, LOC106312129, LOC106320488, LOC106317325, LOC106310806, LOC106339248, LOC106315821, LOC106315700, LOC106294521, LOC106313297, LOC106298573, LOC106337678, LOC106317063, LOC106303258, LOC106319426,
LOC106343487, LOC106342093, LOC106304708, LOC106319679, LOC106336695, LOC106343917, LOC106295493, LOC106294292, LOC106318250, LOC106319156, LOC106310073, LOC106300544, LOC106319071, LOC106295544, LOC106295918, LOC106343869, LOC106320686, LOC106329367, LOC106317735, LOC106308513, LOC106313238, LOC106301144, LOC106343438, LOC106304611, LOC106302318,
LOC106306626, LOC106298692, LOC106320108, LOC106328116, LOC106296934, LOC106318478, LOC106327523, LOC106332427, LOC106297588, LOC106342824, LOC106330259, LOC106315547, LOC106304854, LOC106336911, LOC106296357, LOC106292341, LOC106341978, LOC106317054, LOC106323237, LOC106335960, LOC106336504, LOC106335533, LOC106315758, LOC106311006, LOC106318746,
LOC106295712, LOC106293208, LOC106319691, LOC106324695, LOC106316398, LOC106317838, LOC106332642, LOC106294698, LOC106305424, LOC106326064, LOC106298718, LOC106294980, LOC106309394, LOC106337416, LOC106340697, LOC106311496, LOC106320560, LOC106344456, LOC106319229, LOC106318099, LOC106331769, LOC106342488, LOC106323138, LOC106327295, LOC106305786,
LOC106311126, LOC106336592, LOC106327524, LOC106293485, LOC106298194, LOC106313704, LOC106333933, LOC106326969, LOC106303870, LOC106335044, LOC106311716, LOC106312693, LOC106299040, orf100b, LOC106332233, LOC106303556, LOC106301344, LOC106325927, LOC106318239, LOC106296981, LOC106311485, LOC106305979, LOC106342524, LOC106304968, LOC106292235,
LOC106309852, LOC106294566, LOC106313575, LOC106301565, LOC106298372, LOC106309627, LOC106312095, LOC106330452, LOC106341380, LOC106335091, LOC106324287, LOC106322634, LOC106304957, LOC106326908, LOC106297545, LOC106332752, LOC106304032, LOC106336151, LOC106343637, LOC106294610, LOC106329831, LOC106329755, LOC106317773, LOC106300230, LOC106305232,
LOC106310278, LOC106324525, LOC106313887, LOC106313008, LOC106296415, LOC106310856, LOC106306556, LOC106322796, LOC106327270, LOC106328805, LOC106305972, LOC106300817, LOC106313700, LOC106315756, LOC106295520, LOC106332251, LOC106300015, LOC106295870, LOC106343666, LOC106315495, LOC106324880, LOC106325051, LOC106318547, LOC106330489, LOC106292645,
LOC106331082, LOC106307723, LOC106296368, LOC106297356, LOC106294520, LOC106333067, LOC106330217, LOC106319787, LOC106336928, LOC106301613, LOC106327392, LOC106338743, LOC106296167, LOC106313420, LOC106296015, LOC106316124, LOC106336551, LOC106327352, LOC106315406, LOC106305771, LOC106300724, LOC106298587, LOC106339544, LOC106307995, LOC106310145,
LOC106323975, LOC106318592, LOC106310509, LOC106340080, LOC106324051, LOC106338746, LOC106310185, LOC106315345, LOC106318264, LOC106294927, LOC106292629, LOC106294702, LOC106341723, LOC106308062, LOC106320294, LOC106335598, LOC106295791, LOC106315482, LOC106318072, LOC106312874, LOC106320111, LOC106294592, LOC106335247, LOC106303423, LOC106317125,
LOC106319266, LOC106343715, LOC106307084, LOC106327684, LOC106296856, LOC106335239, TRNAS-GCU, LOC106307665, LOC106329465, TRNAL-CAG, LOC106322447, LOC106330249, LOC106311217, LOC106303492, LOC106340150, LOC106336865, LOC106336048, LOC106338899, LOC106303868, LOC106310143, LOC106343588, LOC106301349, LOC106327077, LOC106294744, LOC106332285,
LOC106315298, LOC106323778, LOC106318281, LOC106318097, LOC106317742, LOC106334304, LOC106343991, LOC106329482, LOC106312255, LOC106307763, LOC106299175, LOC106334582, LOC106327592, LOC106343164, LOC106315848, LOC106338632, LOC106295441, LOC106296232, LOC106294958, LOC106299755, ccmFN1, LOC106317561, LOC106306929, LOC106308110, LOC106304839,
LOC106315633, LOC106343104, LOC106332232, LOC106341201, LOC106303857, LOC106341044, LOC106318349, LOC106309344, LOC106299081, LOC106302871, LOC106344568, LOC106341252, LOC106336499, LOC106296881, LOC106312465, LOC106305729, LOC106333769, LOC106317390, LOC106296508, LOC106342310, LOC106315128, LOC106334460, LOC106315813, LOC106319385, LOC106300455,
LOC106292648, LOC106296268, LOC106310063, LOC106333213, LOC106307604, LOC106332834, LOC106333060, LOC106325281, LOC106306942, LOC106344282, LOC106315649, LOC106310679, LOC106338900, LOC106322088, LOC106296851, LOC106334898, LOC106328066, LOC106343725, LOC106328331, LOC106319443, LOC106310939, LOC106294587, LOC106294334, LOC106327448, LOC106318189,
LOC106313264, LOC106294533, LOC106299849, LOC106340543, LOC106328811, LOC106337196, LOC106332107, LOC106296790, LOC106294782, LOC106306215, LOC106324633, atp4, LOC106310592, LOC106337701, LOC106306588, LOC106320483, LOC106342949, LOC106292167, LOC106305205, LOC106332497, LOC106314970, LOC106325530, LOC106311920, LOC106306888, LOC106312543,
LOC106295725, LOC106311809, LOC106323400, LOC106313426, LOC106293580, LOC106330963, LOC106292791, LOC106295234, LOC106326767, LOC106311250, LOC106292593, LOC106329365, TRNAD-GUC, LOC106334712, LOC106308417, LOC106298955, LOC106320289, LOC106309187, LOC106299666, LOC106314779, LOC106318146, LOC106292492, LOC106334784, LOC106319212, LOC106312249,
LOC106325809, LOC106301743, LOC106294803, LOC106341773, LOC106339954, LOC106310819, LOC106302397, LOC106295382, LOC106324688, LOC106313756, LOC106301467, LOC106300361, LOC106335155, LOC106312414, LOC106309546, LOC106307871, LOC106319030, LOC106309612, LOC106318214, LOC106306064, LOC106332632, LOC106335834, LOC106334258, LOC106297331, LOC106318932,
LOC106326376, LOC106343334, LOC106292673, LOC106311465, LOC106342409, LOC106336104, LOC106317743, LOC106343515, LOC106318739, LOC106335796, LOC106339487, LOC106318175, LOC106292528, LOC106303858, LOC106328868, LOC106293704, LOC106326442, LOC106311992, LOC106294679, LOC106326640, LOC106344008, LOC106322778, LOC106335817, LOC106311085, LOC106296547,
LOC106325488, LOC106335625, LOC106326714, LOC106311656, LOC106292781, LOC106300506, LOC106308033, LOC106296667, LOC106309856, LOC106306321, LOC106306170, LOC106292675, LOC106341491, LOC106294317, LOC106313610, LOC106301798, LOC106313618, LOC106326768, LOC106331753, LOC106319400, LOC106303984, LOC106341043, LOC106331745, LOC106311764, LOC106307166,
LOC106297036, LOC106335569, LOC106294141, LOC106341490, LOC106312110, LOC106331595, LOC106335083, LOC106317408, LOC106336055, LOC106334781, LOC106299843, LOC106298459, LOC106293390, LOC106296216, LOC106334910, LOC106331547, LOC106329000, LOC106331686, LOC106295666, LOC106310074, LOC106325971, LOC106326043, LOC106300586, LOC106309783, LOC106344127,
LOC106339408, LOC106311234, LOC106299784, LOC106307523, LOC106327330, LOC106324723, LOC106335403, LOC106306114, LOC106301114, LOC106292478, LOC106300063, LOC106306039, LOC106297333, LOC106319762, LOC106329081, LOC106305912, LOC106305575, LOC106296729, LOC106305898, LOC106293057, LOC106299151, LOC106331323, LOC106295144, LOC106326766, LOC106307721,
LOC106319478, LOC106338644, LOC106327932, LOC106328320, LOC106307619, LOC106307410, LOC106336175, LOC106307688, LOC106298356, LOC106303058, LOC106336931, LOC106343002, LOC106306358, LOC106341606, LOC106300320, LOC106328693, LOC106315946, LOC106317655, LOC106306955, LOC106319168, LOC106295907, LOC106311567, LOC106327952, LOC106332319, LOC106329620,
LOC106327185, LOC106295763, LOC106317676, LOC106339744, LOC106344546, LOC106334598, LOC106334225, LOC106307215, LOC106336379, LOC106300481, LOC106341323, LOC106294322, LOC106306069, LOC106331370, LOC106306216, LOC106307735, LOC106336424, LOC106307935, LOC106313321, LOC106314791, LOC106317633, LOC106324839, LOC106340070, LOC106307005, LOC106331789,
LOC106318319, LOC106337008, LOC106316433, LOC106342510, LOC106331556, LOC106298967, LOC106329452, LOC106315897, LOC106317288, LOC106344515, LOC106319226, trnQ, LOC106306481, LOC106314917, LOC106306364, LOC106318375, LOC106300184

Regulon: LOC106322682 targets
Product: ethylene-responsive transcription factor 2-like
